LPS lipid A biosynthesis in Streptomyces nymphaeiformis

Class: Bacterial outer membrane biogenesis. Proteins placed by automatic annotation (unreviewed entries).

Member: UDP-N-acetylglucosamine diphosphorylase (EC 2.7.7.23); glucosamine-1-phosphate N-acetyltransferase (EC 2.3.1.157). Genes: glmU (GGE06_006982, A0A7W7U6T0)
  N-acetyl-alpha-D-glucosamine 1-phosphate + UTP + H(+) = UDP-N-acetyl-alpha-D-glucosamine + diphosphate [RHEA:13509]
  alpha-D-glucosamine 1-phosphate + acetyl-CoA = N-acetyl-alpha-D-glucosamine 1-phosphate + CoA + H(+) [RHEA:13725]
